Siroheme biosynthesis in Mixta tenebrionis

Class: Porphyrin-containing compound metabolism. Proteins placed by automatic annotation (unreviewed entries).

Sub-pathway: precorrin-2 from uroporphyrinogen III
Step 1 of 1: uroporphyrinogen-III C-methyltransferase (EC 2.1.1.107); sirohydrochlorin ferrochelatase (EC 4.99.1.4); precorrin-2 dehydrogenase (EC 1.3.1.76). Genes: cobA (FKM52_12190, A0A506V8T7), cobA (FKM52_12615, A0A506V991)
  uroporphyrinogen III + 2 S-adenosyl-L-methionine = precorrin-2 + 2 S-adenosyl-L-homocysteine + H(+) [RHEA:32459]
  siroheme + 2 H(+) = sirohydrochlorin + Fe(2+) [RHEA:24360]
  precorrin-2 + NAD(+) = sirohydrochlorin + NADH + 2 H(+) [RHEA:15613]
